Amino sugar and nucleotide sugar metabolism in Ogataea polymorpha
Subsystem of GAPFILLING (hanpo-GEM), a genome-scale metabolic model of Ogataea polymorpha. It holds 18 reactions and 18 genes.

- ATP + D-fructose -> ADP + D-fructose 6-phosphate + H+ in the cytoplasm. hexokinase (D-fructose:ATP) (EC 2.7.1.1), encoded by Hanpo2_51058 or Hanpo2_99403. Included by getModelFromHomology
- D-glucose 6-phosphate <-> D-fructose 6-phosphate in the cytoplasm. glucose-6-phosphate isomerase (EC 5.3.1.9), encoded by Hanpo2_15567. Included by getModelFromHomology
- D-fructose 6-phosphate + L-glutamine -> alpha-D-glucosamine 6-phosphate + L-glutamate in the cytoplasm. glutamine-fructose-6-phosphate transaminase (EC 2.6.1.16), encoded by Hanpo2_84591. Included by getModelFromHomology
- acetyl-CoA + alpha-D-glucosamine 6-phosphate <-> CoA + H+ + N-acetyl-D-glucosamine 6-phosphate in the cytoplasm. N-acetylglucosamine-6-phosphate synthase (EC 2.3.1.4), encoded by Hanpo2_91830. Included by getModelFromHomology
- N-acetyl-D-glucosamine 6-phosphate <-> N-acetyl-alpha-D-glucosamine 1-phosphate in the cytoplasm. phosphoacetylglucosamine mutase (EC 5.4.2.3), encoded by Hanpo2_75900. Included by getModelFromHomology
- H+ + N-acetyl-alpha-D-glucosamine 1-phosphate + UTP <-> diphosphate + UDP-N-acetyl-alpha-D-glucosamine in the cytoplasm. UDP-N-acetylglucosamine diphosphorylase (EC 2.7.7.23), encoded by Hanpo2_6888. Included by getModelFromHomology
- UDP-N-acetyl-alpha-D-glucosamine -> chitin + H+ + UDP in the cytoplasm. chitin synthase (EC 2.4.1.16), encoded by Hanpo2_102999 or Hanpo2_82811 or Hanpo2_83997 or Hanpo2_98575. Included by getModelFromHomology
- chitin [cytoplasm] + H2O [cytoplasm] -> acetate [cytoplasm] + chitosan [cell envelope] + H+ [cytoplasm]. chitin deacetylase (EC 3.5.1.41), encoded by Hanpo2_23423 or Hanpo2_23423. Included by getModelFromHomology
- alpha-D-glucosamine 1-phosphate <-> alpha-D-glucosamine 6-phosphate in the cytoplasm. phosphoglucosamine mutase (EC 5.4.2.3), encoded by Hanpo2_75900. Included by getModelFromHomology
- D-mannose 6-phosphate <-> D-fructose 6-phosphate in the cytoplasm. mannose-6-phosphate isomerase (EC 5.3.1.8), encoded by Hanpo2_89623. Included by getModelFromHomology
- ATP + D-glucose -> ADP + D-glucose 6-phosphate + H+ in the cytoplasm. hexokinase (D-glucose:ATP) (EC 2.7.1.1, 2.7.1.2), encoded by Hanpo2_51058 or Hanpo2_99403. Included by getModelFromHomology
- D-glucose 6-phosphate <-> D-glucose 1-phosphate in the cytoplasm. phosphoglucomutase (EC 5.4.2.2), encoded by Hanpo2_102034. Included by getModelFromHomology
- D-glucose 1-phosphate + H+ + UTP <-> diphosphate + UDP-D-glucose in the cytoplasm. UTP-glucose-1-phosphate uridylyltransferase (EC 2.7.7.9), encoded by Hanpo2_17354. Included by getModelFromHomology
- ATP + D-mannose -> ADP + D-mannose 6-phosphate + H+ in the cytoplasm. hexokinase (D-mannose:ATP) (EC 2.7.1.1), encoded by Hanpo2_51058 or Hanpo2_99403. Included by getModelFromHomology
- D-mannose 1-phosphate <-> D-mannose 6-phosphate in the cytoplasm. phosphomannomutase (EC 5.4.2.8), encoded by Hanpo2_90468. Included by getModelFromHomology
- D-mannose 1-phosphate + GTP + H+ -> diphosphate + GDP-alpha-D-mannose in the cytoplasm. mannose-1-phosphate guanylyltransferase (EC 2.7.7.13), encoded by Hanpo2_92206. Included by getModelFromHomology
- alpha-D-ribose 1-phosphate(2-) <-> ribose-5-phosphate in the cytoplasm. phosphopentomutase (EC 5.4.2.2, 5.4.2.7), encoded by Hanpo2_102034 or Hanpo2_75847. Included by getModelFromHomology
- ATP + D-glucosamine -> ADP + alpha-D-glucosamine 6-phosphate + H+ in the cytoplasm. ATP:D-glucosamine 6-phosphotransferase (EC 2.7.1.1), encoded by Hanpo2_51058 or Hanpo2_99403 or Hanpo2_51058 or Hanpo2_99403. Included by getModelFromHomology